acetate conversion to acetyl-CoA

Organism: Ananas comosus
Source: PineappleCyc enzyme list, placed on PMN pathways by enzyme name (computationally predicted pathway/genome database)

Reaction steps:
1. coenzyme A + acetate + ATP <=> acetyl-CoA + diphosphate + AMP (EC 6.2.1.1; ACETATE--COA-LIGASE-RXN)
   enzyme: acetyl-CoA synthetase (AMP-forming), encoded by Aco017769, Aco030155, Aco016565, Aco031280, Aco002533, Aco016163, Aco003035, Aco001797

Genes (8): Aco017769, Aco030155, Aco016565, Aco031280, Aco002533, Aco016163, Aco003035, Aco001797

Identifier: PWY0-1313
Synonyms: acetic acid conversion to acetyl-CoA
Pathway class: Carboxylic Acid Degradation
Evidence in the reference record: experimental

Summary (from the reference record of this pathway):
This pathway is widely spread, and is found in archaea, bacteria and eukarya.

When halophilic archaebacteria grow on glucose they form acetate which is excreted into the medium. This conversion is catalyzed by the enzyme acetate-CoA ligase (ADP-forming) (see acetate formation from acetyl-CoA II). In stationary phase the cells consume the excreted acetate, in a pathway that involves its conversion back to acetyl-CoA. This reverse reaction is not catalyzed by acetate-CoA ligase (ADP-forming), but by acetyl-CoA synthetase (AMP-forming) [PMID 11409546].

In yeasts, respiratory dissimilation of pyruvate is initiated by its conversion into acetyl-CoA, which occurs either a direct reaction catalyzed by the mitochondrial pyruvate dehydrogenase complex, or via an indirect route, involving pyruvate decarboxylase, acetaldehyde dehydrogenase and acetyl-coenzyme A synthetase [PMID 13522696, 8012582].

Acetate plays multiple roles in the metabolism of Escherichia coli K-12. In the absence of other substrates acetate can serve as a total source of carbon and energy. The acs pathway (named after the acs gene, which encodes acetyl-CoA synthetase (AMP-forming) in this organism) is an inducible pathway that plays a major role in the aerobic utilization of acetate. Mutant strains blocked in the acs pathway grow poorly on acetate. Mutants blocked in both pathways are unable to grow on acetate. Because it is a high-affinity system, the acs pathway is the major scavenger of acetate when extracellular concentrations of it are low. It also enables Escherichia coli to utilize propanoate. Reviewed in Clark, D.P. and John E. Cronan. EcoSal module 3.4.4 [ECOSAL].
